Gut microbiome atlas model msp_0672: Streptomycin biosynthesis
Organism: unclassified Opitutae (metagenomic species pangenome msp_0672)
6 reactions.
The model file names no subsystems; reactions are grouped by the subsystem or pathway that their identifiers have in BiGG, VMH, KEGG or MetaCyc, so a group may be only a fragment of its pathway.

- ATP + D-Glucose → ADP + D-glucose-6-phosphate in the cytosol. ATP:D-glucose 6-phosphotransferase (EC 2.7.1.1, 2.7.1.2), no gene assigned.
- NADH + H+ + 2-Inosose → NAD + L-Inositol in the cytosol. myo-Inositol:NAD+ 2-oxidoreductase (EC 1.1.1.18), no gene assigned.
- H2O + Inositol 3-phosphate → Phosphate + H+ + L-Inositol in the cytosol. 1D-myo-Inositol 3-phosphate phosphahydrolase (EC 3.1.3.25), no gene assigned.
- dTDPglucose → H2O + dTDP-4-oxo-6-deoxy-D-glucose in the cytosol. dTDPglucose 4,6-hydro-lyase (EC 4.2.1.46), no gene assigned.
- dTDP-4-oxo-6-deoxy-D-glucose ⇌ dTDP-4-oxo-L-rhamnose in the cytosol. dTDP-4-dehydro-6-deoxy-D-glucose 3,5-epimerase (EC 5.1.3.13), no gene assigned.
- NADPH + H+ + dTDP-4-oxo-L-rhamnose → NADP + dTDP-rhamnose in the cytosol. dTDP-6-deoxy-L-mannose:NADP+ 4-oxidoreductase (EC 1.1.1.133), no gene assigned.